Organism: Runella rosea. Proteins placed by automatic annotation (unreviewed entries).

Member: thymidylate synthase (EC 2.1.1.45). Genes: thyA (DR864_25485, A0A344TQC7)
  dUMP + (6R)-5,10-methylene-5,6,7,8-tetrahydrofolate = 7,8-dihydrofolate + dTMP [RHEA:12104]

Pathway: dTTP biosynthesis (pyrimidine metabolism) in Runella rosea.
